Gut microbiome atlas model msp_0435: Purine metabolism
Organism: unclassified Oscillibacter (metagenomic species pangenome msp_0435)
64 reactions.
The model file names no subsystems; reactions are grouped by the subsystem or pathway that their identifiers have in BiGG, VMH, KEGG or MetaCyc, so a group may be only a fragment of its pathway.

1. ATP phosphohydrolase (protein-secreting), EC 3.6.1.3, 3.6.1.5, 3.6.1.8, 3.6.1.15, 3.6.3.1, 3.6.3.2, 3.6.3.3, 3.6.3.4, 3.6.3.5, 3.6.3.6, 3.6.3.7, 3.6.3.8, 3.6.3.9, 3.6.3.10, 3.6.3.11, 3.6.3.12, 3.6.3.14, 3.6.3.15, 3.6.3.16, 3.6.3.17, 3.6.3.18, 3.6.3.19, 3.6.3.20, 3.6.3.21, 3.6.3.22, 3.6.3.23, 3.6.3.24, 3.6.3.25, 3.6.3.26, 3.6.3.27, 3.6.3.28, 3.6.3.29, 3.6.3.30, 3.6.3.31, 3.6.3.32, 3.6.3.33, 3.6.3.34, 3.6.3.35, 3.6.3.36, 3.6.3.37, 3.6.3.38, 3.6.3.39, 3.6.3.40, 3.6.3.41, 3.6.3.42, 3.6.3.43, 3.6.3.44, 3.6.3.46, 3.6.3.47, 3.6.3.48, 3.6.3.49, 3.6.3.50, 3.6.3.51, 3.6.3.52, 3.6.3.53, 3.6.4.1, 3.6.4.2, 3.6.4.3, 3.6.4.4, 3.6.4.5, 3.6.4.6, 3.6.4.7, 3.6.4.8, 3.6.4.9, 3.6.4.10, 3.6.4.11, 3.6.1.-
   H2O + ATP => ADP + Phosphate + H+  (cytosol)

2. ATP pyrophosphate-lyase (cyclizing), EC 4.6.1.1
   ATP => PPi + cAMP  (cytosol)

3. P1,P4-Bis(5'-nucleosyl)-tetraphosphate nucleotidebisphosphohydrolase, EC 3.6.1.41
   H2O + AppppA => 2 ADP  (cytosol)

4. ATP:AMP phosphotransferase, EC 2.7.4.3
   ATP + AMP <=> 2 ADP  (cytosol)

5. ATP:carbamate phosphotransferase, EC 2.7.2.2
   ATP + CO2 + NH3 <=> ADP + H+ + Carbamoylphosphate  (cytosol)

6. Adenosine 5'-monophosphate phosphohydrolase, EC 3.1.3.5, 3.1.3.5
   H2O + AMP => Phosphate + H+ + Adenosine  (cytosol)

7. Adenosine ribohydrolase, EC 3.2.2.1, 3.2.2.7, 3.2.2.8
   H2O + Adenosine <=> D-Ribose + Adenine  (cytosol)

8. Guanosine ribohydrolase, EC 3.2.2.1, 3.2.2.8
   H2O + Guanosine <=> D-Ribose + Guanine  (cytosol)

9. Inosine ribohydrolase, EC 3.2.2.1, 3.2.2.2, 3.2.2.8
   H2O + Inosine <=> D-Ribose + HYXN  (cytosol)

10. Xanthosine ribohydrolase, EC 3.2.2.1, 3.2.2.8
   H2O + Xanthosine <=> D-Ribose + XAN  (cytosol)

11. Xanthine:NAD+ oxidoreductase, EC 1.17.1.4, 1.1.1.204
   H2O + NAD + HYXN <=> NADH + H+ + XAN  (cytosol)

12. xanthine:NAD+ oxidoreductase, EC 1.17.1.4, 1.1.1.204
   H2O + NAD + XAN => NADH + H+ + Urate  (cytosol)

13. XMP:pyrophosphate phosphoribosyltransferase, EC 2.4.2.22, 2.4.2.8
   PRPP + XAN => PPi + XMP  (cytosol)

14. IMP:NAD+ oxidoreductase, EC 1.1.1.205
   H2O + NAD + IMP <=> NADH + H+ + XMP  (cytosol)

15. Xanthosine-5'-phosphate:ammonia ligase (AMP-forming), EC 6.3.4.1, 6.3.5.2
   ATP + NH3 + XMP <=> PPi + AMP + H+ + GMP  (cytosol)

16. ATP:(d)GMP phosphotransferase, EC 2.7.4.8
   ATP + GMP <=> ADP + GDP  (cytosol)

17. Guanosine 5'-monophosphate phosphohydrolase, EC 3.1.3.5, 3.1.3.5
   H2O + GMP => Phosphate + H+ + Guanosine  (cytosol)

18. guanosine:orthophosphate ribosyltransferase, EC 2.4.2.1, 2.4.2.15
   Phosphate + H+ + Guanosine <=> Guanine + Ribose 1-phosphate  (cytosol)

19. Guanine aminohydrolase, EC 3.5.4.3
   H2O + H+ + Guanine => NH3 + XAN  (cytosol)

20. Xanthosine:orthophosphate ribosyltransferase, EC 2.4.2.1
   Phosphate + H+ + Xanthosine <=> XAN + Ribose 1-phosphate  (cytosol)

21. Adenosine:orthophosphate ribosyltransferase, EC 2.4.2.1
   Phosphate + H+ + Adenosine <=> Adenine + Ribose 1-phosphate  (cytosol)

22. Adenine aminohydrolase, EC 3.5.4.2
   H2O + H+ + Adenine => NH3 + HYXN  (cytosol)

23. inosine:orthophosphate ribosyltransferase, EC 2.4.2.1, 2.4.2.15
   Phosphate + H+ + Inosine <=> HYXN + Ribose 1-phosphate  (cytosol)

24. Deoxyinosine:orthophosphate ribosyltransferase, EC 2.4.2.1, 2.4.2.4
   Phosphate + H+ + Deoxyinosine <=> HYXN + deoxyribose-1-phosphate  (cytosol)

25. Deoxyguanosine:orthophosphate ribosyltransferase, EC 2.4.2.1, 2.4.2.4
   Phosphate + H+ + Deoxyguanosine <=> Guanine + deoxyribose-1-phosphate  (cytosol)

26. Deoxyadenosine:orthophosphate ribosyltransferase, EC 2.4.2.1, 2.4.2.4
   Phosphate + H+ + Deoxyadenosine <=> Adenine + deoxyribose-1-phosphate  (cytosol)

27. Xanthosine-5'-phosphate:L-glutamine amido-ligase (AMP-forming), EC 6.3.5.2
   H2O + ATP + L-Glutamine + XMP => PPi + AMP + L-Glutamate + H+ + GMP  (cytosol)

28. Xanthosine 5'-phosphate phosphohydrolase, EC 3.1.3.5, 3.1.3.5
   H2O + XMP => Phosphate + H+ + Xanthosine  (cytosol)

29. Adenosine aminohydrolase, EC 3.5.4.4
   H2O + H+ + Adenosine => NH3 + Inosine  (cytosol)

30. Guanosine 5'-triphosphate pyrophosphohydrolase, EC 3.6.1.8, 3.6.1.19
   H2O + GTP => PPi + GMP  (cytosol)

31. ATP:GTP 3'-pyrophosphotransferase, EC 2.7.6.5
   ATP + GTP => AMP + Guanosine 5'-triphosphate,3'-diphosphate  (cytosol)

32. Guanosine 3'-diphosphate 5'-triphosphate 5'-phosphohydrolase, EC 3.6.1.11, 3.6.1.40
   H2O + Guanosine 5'-triphosphate,3'-diphosphate => Phosphate + H+ + Guanosine 3',5'-bis(diphosphate)  (cytosol)

33. GTP:pyruvate O2-phosphotransferase, EC 2.7.1.40
   GDP + Phosphoenolpyruvate => Pyruvate + GTP  (cytosol)

34. GTP pyrophosphate-lyase (cyclizing), EC 4.6.1.1, 4.6.1.2
   GTP => PPi + cGMP  (cytosol)

35. Inosine 5'-triphosphate pyrophosphohydrolase, EC 3.6.1.8, 3.6.1.19
   H2O + ITP => PPi + IMP  (cytosol)

36. Inosine 5'-monophosphate phosphohydrolase, EC 3.1.3.5, 3.1.3.5
   H2O + IMP => Phosphate + H+ + Inosine  (cytosol)

37. IMP 1,2-hydrolase (decyclizing), EC 3.5.4.10
   H2O + IMP <=> FAICAR  (cytosol)

38. IMP:L-aspartate ligase (GDP-forming), EC 6.3.4.4
   GTP + L-Aspartate + IMP <=> Phosphate + GDP + 2 H+ + Adenylosuccinate  (cytosol)

39. N6-(1,2-Dicarboxyethyl)AMP AMP-lyase, EC 4.3.2.2
   Adenylosuccinate <=> AMP + Fumarate  (cytosol)

40. 1-(5'-Phosphoribosyl)-5-amino-4-(N-succinocarboxamide)-imidazole, EC 4.3.2.2
   SAICAR <=> Fumarate + AICAR  (cytosol)

41. 10-Formyltetrahydrofolate:5'-phosphoribosyl-5-amino-4-, EC 2.1.2.3
   10-Formyltetrahydrofolate + AICAR => Tetrahydrofolate + FAICAR  (cytosol)

42. ADPribose ribophosphohydrolase, EC 3.6.1.13
   H2O + ADPribose => AMP + ribose-5-phosphate  (cytosol)

43. 5-Phosphoribosylamine:pyrophosphate phosphoribosyltransferase, EC 2.4.2.14
   H2O + L-Glutamine + PRPP => PPi + L-Glutamate + 5-Phosphoribosylamine  (cytosol)

44. 5-Phospho-D-ribosylamine:glycine ligase (ADP-forming), EC 6.3.4.13
   ATP + Glycine + 5-Phosphoribosylamine => ADP + Phosphate + H+ + GAR  (cytosol)

45. 10-Formyltetrahydrofolate:5'-phosphoribosylglycinamide, EC 2.1.2.2
   10-Formyltetrahydrofolate + GAR => H+ + Tetrahydrofolate + N-Formyl-GAR  (cytosol)

46. 5'-Phosphoribosylformylglycinamide:L-glutamine amido-ligase, EC 6.3.5.3
   H2O + ATP + L-Glutamine + N-Formyl-GAR => ADP + Phosphate + L-Glutamate + H+ + 5'-Phosphoribosylformylglycinamidine  (cytosol)

47. 2-(Formamido)-N1-(5-phosphoribosyl)acetamidine cyclo-ligase, EC 6.3.3.1
   ATP + 5'-Phosphoribosylformylglycinamidine <=> ADP + Phosphate + H+ + AIR  (cytosol)

48. Deoxyadenosine aminohydrolase, EC 3.5.4.4
   H2O + H+ + Deoxyadenosine => NH3 + Deoxyinosine  (cytosol)

49. XTP pyrophosphohydrolase, EC 3.6.1.19
   H2O + XTP => PPi + XMP  (cytosol)

50. 2'-Deoxyinosine-5'-triphosphate pyrophosphohydrolase, EC 3.6.1.19
   H2O + dITP => PPi + dIMP  (cytosol)

51. 2',3'-Cyclic AMP 3'-nucleotidohydrolase, EC 3.1.4.16
   H2O + 2',3'-Cyclic AMP => 3'-AMP  (cytosol)

52. 3'-Adenosine monophosphate phosphohydrolase, EC 3.1.3.6
   H2O + 3'-AMP => Phosphate + H+ + Adenosine  (cytosol)

53. 1-(5-Phosphoribosyl)-5-amino-4-carboxyimidazole:L-aspartate ligase, EC 6.3.2.6
   ATP + L-Aspartate + 5'-Phosphoribosyl-4-carboxy-5-aminoimidazole => ADP + Phosphate + 2 H+ + SAICAR  (cytosol)

54. 2',3'-Cyclic GMP 3'-nucleotidohydrolase, EC 3.1.4.16
   H2O + 2',3'-Cyclic GMP => Gp  (cytosol)

55. Guanosine 3'-phosphate phosphohydrolase, EC 3.1.3.6
   H2O + Gp => Phosphate + H+ + Guanosine  (cytosol)

56. 5-carboxyamino-1-(5-phospho-D-ribosyl)imidazole carboxymutase, EC 5.4.99.18
   5'-Phosphoribosyl-4-carboxy-5-aminoimidazole => H+ + 5-phosphoribosyl-5-carboxyaminoimidazole  (cytosol)

57. Ribonucleotide reductase: GTP, EC 1.17.4.2
   GTP + trdrd => H2O + dGTP + trdox  (cytosol)

58. 2'-Deoxyguanosine 5'-triphosphate pyrophosphohydrolase, EC 3.6.1.19
   H2O + dGTP => PPi + dGMP  (cytosol)

59. 2'-Deoxyguanosine 5'-monophosphate phosphohydrolase, EC 3.1.3.5, 3.1.3.5
   H2O + dGMP => Phosphate + H+ + Deoxyguanosine  (cytosol)

60. dGTP triphosphohydrolase, EC 3.1.5.1
   H+ + Deoxyguanosine + Triphosphate => H2O + dGTP  (cytosol)

61. ATP:(d)GMP phosphotransferase, EC 2.7.4.12, 2.7.4.8
   ATP + dGMP <=> ADP + dGDP  (cytosol)

62. dATP:pyruvate O2-phosphotransferase, EC 2.7.1.40
   Phosphoenolpyruvate + dGDP => Pyruvate + dGTP  (cytosol)

63. (S)-Ureidoglycolate:NAD+ oxidoreductase, EC 1.1.1.154
   NADH + H+ + Oxalurate => NAD + Ureidoglycolate  (cytosol)

64. (S)-Ureidoglycolate:NADP+ oxidoreductase, EC 1.1.1.154
   NADP + Ureidoglycolate <=> NADPH + H+ + Oxalurate  (cytosol)